MapMan bin: Cellular respiration > oxidative phosphorylation > alternative NAD(P)H dehydrogenase activities > type-II NAD(P)H dehydrogenase activities > NAD(P)H dehydrogenase (NDB)
Species: Anthoceros agrestis
Database: MapMan bin assignment (PLAZA 5.0)
Identifier: 2.4.2.1.2
Parent bin: Cellular respiration > oxidative phosphorylation > alternative NAD(P)H dehydrogenase activities > type-II NAD(P)H dehydrogenase activities

Genes assigned to this bin (1):
- AagrBONN_evm.TU.Sc2ySwM_362.200
